Peptidyl-diphthamide biosynthesis in Pyrenophora teres f. teres 0-1

Class: Protein modification. Proteins placed by automatic annotation (unreviewed entries).

Member: 2-(3-amino-3-carboxypropyl)histidine synthase (EC 2.5.1.108). Genes: PTT_12706 (E3RUF0)
  L-histidyl-[translation elongation factor 2] + S-adenosyl-L-methionine = 2-[(3S)-amino-3-carboxypropyl]-L-histidyl-[translation elongation factor 2] + S-methyl-5'-thioadenosine + H(+) [RHEA:36783]
Member: diphthine methyl ester synthase (EC 2.1.1.314). Genes: PTT_18731 (E3S7D8)
  2-[(3S)-amino-3-carboxypropyl]-L-histidyl-[translation elongation factor 2] + 4 S-adenosyl-L-methionine = diphthine methyl ester-[translation elongation factor 2] + 4 S-adenosyl-L-homocysteine + 3 H(+) [RHEA:42652]
Member. Genes: PTT_05975 (E3RFA1)
  2 [3Fe-4S](0)-[protein] + 2 Fe(2+)-[Dph3] + NADH = 2 [4Fe-4S](1+)-[protein] + 2 [Dph3] + NAD(+) + H(+) [RHEA:71239]
  [3Fe-4S](1+)-[protein] + Fe(2+)-[Dph3] = [3Fe-4S](0)-[protein] + Fe(3+)-[Dph3] [RHEA:71235]
Other members. Genes: PTT_18147 (E3S627), PTT_18580 (E3S714)
